Organism: Fictibacillus enclensis. Proteins placed by automatic annotation (unreviewed entries).

Sub-pathway: S-adenosyl-L-methionine from L-methionine
Step 1 of 1: methionine adenosyltransferase (EC 2.5.1.6). Genes: metK (AS030_13615, A0A0V8JAA9)
  L-methionine + ATP + H2O = S-adenosyl-L-methionine + phosphate + diphosphate [RHEA:21080]

Pathway: S-adenosyl-L-methionine biosynthesis (amino-acid biosynthesis) in Fictibacillus enclensis.
